# Mannose type O-glycan biosynthesis - Cellulosimicrobium protaetiae
KEGG pathway cprt00515
Organism: Cellulosimicrobium protaetiae (Prokaryotes > Bacteria > Actinomycetota > Cellulosimicrobium)
The steps and any description are KEGG's general ones. This genome's genes are matched to them by orthology.
Class: Metabolism > Glycan biosynthesis and metabolism

[Reactions]
- Dolichyl phosphate D-mannose + [Protein]-L-serine => (Man)1 (Ser/Thr)1. Dolichyl phosphate D-mannose + [Protein]-L-serine <=> Dolichyl phosphate + G13027 (R07620, EC 2.4.1.109). Catalysed by dolichyl-phosphate-mannose-protein mannosyltransferase: FIC82_006670.
